Organism: Cohnella phaseoli. Proteins placed by automatic annotation (unreviewed entries).

Member: glucose-1-phosphate adenylyltransferase (EC 2.7.7.27). Genes: glgC (DFP98_101362, A0A3D9KTK7)
  alpha-D-glucose 1-phosphate + ATP + H(+) = ADP-alpha-D-glucose + diphosphate [RHEA:12120]
Member: starch synthase (EC 2.4.1.21). Genes: glgA (DFP98_101364, A0A3D9KTR6)
  [(1->4)-alpha-D-glucosyl](n) + ADP-alpha-D-glucose = [(1->4)-alpha-D-glucosyl](n+1) + ADP + H(+) [RHEA:18189]
Other members. Genes: glgB (DFP98_101361, A0A3D9KUP5)

Pathway: glycogen biosynthesis (glycan biosynthesis) in Cohnella phaseoli.
